Galactose metabolism - Corynebacterium urogenitale
KEGG pathway cuo00052
Organism: Corynebacterium urogenitale (Prokaryotes > Bacteria > Actinomycetota > Corynebacterium)
Projected from a reference pathway through KEGG orthologs, so not all of it need apply to this organism.
Class: Metabolism > Carbohydrate metabolism

Galactose degradation, Leloir pathway, galactose => alpha-D-glucose-1P (module M00632, complete in this genome):
(1) D-Galactose <=> alpha-D-Galactose (R10619, EC 5.1.3.3). Catalysed by aldose 1-epimerase: galM (CUROG_01750).
(2) alpha-D-Galactose => alpha-D-Galactose 1-phosphate. ATP + alpha-D-Galactose <=> ADP + alpha-D-Galactose 1-phosphate (R01092, EC 2.7.1.6). Catalysed by galactokinase: galK (CUROG_01770).
(3) alpha-D-Galactose 1-phosphate + UDP-glucose <=> UDP-alpha-D-galactose + D-Glucose 1-phosphate. UDP-glucose + alpha-D-Galactose 1-phosphate <=> D-Glucose 1-phosphate + UDP-alpha-D-galactose (R00955, EC 2.7.7.12). Catalysed by UDPglucose--hexose-1-phosphate uridylyltransferase: galT (CUROG_01765).
(4) UDP-alpha-D-galactose <=> UDP-glucose. UDP-glucose <=> UDP-alpha-D-galactose (R00291, EC 5.1.3.2). Catalysed by UDP-glucose 4-epimerase: galE (CUROG_05605).

Further reactions:
- UDP-alpha-D-galactose <=> UDP-alpha-D-galactofuranose (R00505, EC 5.4.99.9). Catalysed by UDP-galactopyranose mutase: glf (CUROG_00960).
- D-Tagatose 6-phosphate <=> D-Tagatose 1,6-bisphosphate. D-Tagatose 6-phosphate + ATP <=> D-Tagatose 1,6-bisphosphate + ADP (R03236, EC 2.7.1.11). Catalysed by ATP-dependent phosphofructokinase / diphosphate-dependent phosphofructokinase: pfkA (CUROG_06525).
- alpha-D-Glucose <=> alpha-D-Glucose 6-phosphate. ATP + alpha-D-Glucose <=> ADP + alpha-D-Glucose 6-phosphate (R01786, EC 2.7.1.2). Catalysed by glucokinase: glkA (CUROG_03740).
- Sucrose => D-Glucose + D-Fructose. Sucrose + H2O <=> D-Fructose + D-Glucose (R00801, EC 3.2.1.26). Catalysed by beta-fructofuranosidase: CUROG_06975.
- Raffinose => Melibiose. Raffinose + H2O <=> Melibiose + D-Fructose (R02410, EC 3.2.1.26). Catalysed by beta-fructofuranosidase: CUROG_06975.
- Stachyose => D-Gal alpha 1->6D-Gal alpha 1->6D-Glucose. Stachyose + H2O <=> D-Gal alpha 1->6D-Gal alpha 1->6D-Glucose + D-Fructose (R03635, EC 3.2.1.26). Catalysed by beta-fructofuranosidase: CUROG_06975.
- D-Glucose 1-phosphate <=> UDP-glucose. UTP + D-Glucose 1-phosphate <=> Diphosphate + UDP-glucose (R00289, EC 2.7.7.9). Catalysed by UTP--glucose-1-phosphate uridylyltransferase: gtaB (CUROG_07675).
- D-Glucose 1-phosphate <=> alpha-D-Glucose 6-phosphate (R00959, EC 5.4.2.2). Catalysed by phosphoglucomutase: pgm (CUROG_02635).

Modules complete in this genome:
- Galactose degradation, Leloir pathway, galactose => alpha-D-glucose-1P (M00632)
- UDP-Gal biosynthesis, Gal => UDP-Gal (M00554)
- UDP-Galf biosynthesis, UDP-Glc => UDP-Galf (M01004)
